Organism: Alicyclobacillus tolerans. Proteins placed by automatic annotation (unreviewed entries).

Sub-pathway: dimethylallyl diphosphate from (2E)-4-hydroxy-3-methylbutenyl diphosphate
Step 1 of 1: 4-hydroxy-3-methylbut-2-enyl diphosphate reductase (EC 1.17.7.4). Genes: ispH (SAMN05443507_102115, A0A1M6L6K6)
  dimethylallyl diphosphate + 2 oxidized [2Fe-2S]-[ferredoxin] + H2O = (2E)-4-hydroxy-3-methylbut-2-enyl diphosphate + 2 reduced [2Fe-2S]-[ferredoxin] + 2 H(+) [RHEA:24825]
  isopentenyl diphosphate + 2 oxidized [2Fe-2S]-[ferredoxin] + H2O = (2E)-4-hydroxy-3-methylbut-2-enyl diphosphate + 2 reduced [2Fe-2S]-[ferredoxin] + 2 H(+) [RHEA:24488]

Pathway: dimethylallyl diphosphate biosynthesis (isoprenoid biosynthesis) in Alicyclobacillus tolerans.
